Pathway: beta-Lactam resistance - Listeria ivanovii subsp. ivanovii PAM 55
KEGG pathway liv01501
Organism: Listeria ivanovii subsp. ivanovii PAM 55 (Prokaryotes > Bacteria > Bacilli > Listeria)
Projected from a reference pathway through KEGG orthologs, so not all of it need apply to this organism.
Class: Human Diseases > Drug resistance: antimicrobial

Interactions and regulation (reference wiring, genes placed by orthology)
  Key: -> activation, -| inhibition, => induced expression, =| repressed expression, --- binding, -+- dissociation, ..> indirect effect, -/- lost interaction, ... state change.
  beta-Lactam antibiotics -| pbpA; LIV_2216 [pbp2A]; LIV_2698 [abcA]
  beta-Lactam antibiotics -> LIV_0131 [oppA] group (LIV_0131 [oppA], LIV_2183 [oppA], LIV_2182 [oppB], LIV_2181 [oppC], LIV_2180 [oppD], LIV_2179 [oppF]) (indirect effect)

Genes
  LIV_0131: Putative dipeptide ABC transporter (binding protein) [K15580]
  LIV_2183: Putative pheromone ABC transporter (binding protein) [K15580]
  LIV_2182: Putative oligopeptide ABC transporter (permease) [K15581]
  LIV_2181: Putative oligopeptide ABC transporter (permease) [K15582]
  LIV_2180: Putative oligopeptide ABC transporter (ATP-binding protein) [K15583]
  LIV_2179: Putative oligopeptide ABC transporter (ATP-binding protein) [K10823]
  LIV_2698: Putative ABC transporter (ATP-binding protein) [K18104; EC 7.6.2.2]
  pbpA (LIV_1869): Putative penicillin-binding protein 2A [K05366; EC 2.4.99.28, 3.4.16.4]
  LIV_2216: Putative penicillin-binding protein [K12555; EC 2.4.99.28, 3.4.16.4]
